DTMP biosynthesis via salvage pathway in Chromobacterium sinusclupearum

Class: Pyrimidine metabolism. Proteins placed by automatic annotation (unreviewed entries).

Sub-pathway: dTMP from thymine
Step 1 of 2: thymidine phosphorylase (EC 2.4.2.4); pyrimidine-nucleoside phosphorylase (EC 2.4.2.2). Genes: deoA (C2134_14760, A0A2K4MLN4)
  thymidine + phosphate = 2-deoxy-alpha-D-ribose 1-phosphate + thymine [RHEA:16037]
